Organism: Canis lupus familiaris
Source: TargetScanHuman 8.0
Method: default predictions from seed matches in 3' UTRs; a lower score predicts stronger repression; sites lie in this species' sequence aligned to the human 3' UTR, and genes are matched by the human symbol

Cumulative weighted context++ score -0.4 or lower (18):
- TRIM5
- TFRC (transferrin receptor)
- SPRY2 (sprouty RTK signaling antagonist 2)
- BEND6 (BEN domain containing 6)
- AL627171.2
- AC012215.1
- KDM6A (lysine demethylase 6A)
- UBE2V2 (ubiquitin conjugating enzyme E2 V2)
- ADAMTS17 (ADAM metallopeptidase with thrombospondin type 1 motif 17)
- HMGN5
- PRG4 (proteoglycan 4)
- FYTTD1 (forty-two-three domain containing 1)
- C5orf15
- NCOA3 (nuclear receptor coactivator 3)
- MEPE (matrix extracellular phosphoglycoprotein)
- LIN7A (lin-7 homolog A, crumbs cell polarity complex component)
- CENPT (centromere protein T)
- ARMC10 (armadillo repeat containing 10)

Score from -0.4 to -0.2 (42):
- USP38 (ubiquitin specific peptidase 38)
- C6orf120
- MEIS2 (Meis homeobox 2)
- AHCY (adenosylhomocysteinase)
- SUN2 (Sad1 and UNC84 domain containing 2)
- SEPTIN8 (septin 8)
- SLC38A1 (solute carrier family 38 member 1)
- ZNF772 (zinc finger protein 772)
- IYD (iodotyrosine deiodinase)
- LYRM2 (LYR motif containing 2)
- STK40 (serine/threonine kinase 40)
- HIPK3 (homeodomain interacting protein kinase 3)
- BMP2 (bone morphogenetic protein 2)
- PRRG4 (proline rich and Gla domain 4)
- TMEM65 (transmembrane protein 65)
- B3GNT9 (UDP-GlcNAc:betaGal beta-1,3-N-acetylglucosaminyltransferase 9)
- CPEB4 (cytoplasmic polyadenylation element binding protein 4)
- PAWR (pro-apoptotic WT1 regulator)
- BMP7 (bone morphogenetic protein 7)
- INIP (INTS3 and NABP interacting protein)
- DNAJC28 (DnaJ heat shock protein family (Hsp40) member C28)
- PUM2 (pumilio RNA binding family member 2)
- AC138655.1
- LRRC59 (leucine rich repeat containing 59)
- PTGR3 (prostaglandin reductase 3)
- GOLPH3 (golgi phosphoprotein 3)
- RHOQ (ras homolog family member Q)
- C1orf198
- EIF1 (eukaryotic translation initiation factor 1)
- UTY (tetratricopeptide repeat protein)
- ILK (integrin linked kinase)
- SUCNR1 (succinate receptor 1)
- FAM13A (family with sequence similarity 13 member A)
- ZNF300 (zinc finger protein 300)
- RBM15B (RNA binding motif protein 15B)
- GARIN6 (golgi associated RAB2 interactor family member 6)
- SYNM (synemin)
- NAA40 (N-alpha-acetyltransferase 40, NatD catalytic subunit)
- SLC12A3 (solute carrier family 12 member 3)
- CTD-2054N24.2
- TSC22D2 (TSC22 domain family member 2)
- BICRA (BRD4 interacting chromatin remodeling complex associated protein)

Score weaker than -0.2, or not scored (189):
ABHD10 ACAP3 ADAMTS5 ADD1 ANGPT2 ANTXR2 AP3S2 ARHGAP24 ARHGAP36 ARHGEF39 ASXL2 BACH2 BAMBI BHLHE41 C11orf30 C15orf38-AP3S2 C17orf72 C1orf21 C2orf91 C3orf14 CADM1 CALCR CAMK1D CAMK2N1 CAND1
CASP3 CBX5 CCNG1 CDH6 CDK13 CENPO CENPP CFL2 CIRH1A CNNM4 CNTD1 COL4A4 COLEC10 CSE1L CSNK1A1 CSNK1G1 CTDSP2 CUX2 CYP7B1 DACT3 DCUN1D1 DDX19B DDX5 DGKH DUSP1
DUSP3 EAF1 EEA1 EIF5B ELOC ENPP6 ERC1 ERMP1 FADS1 FASTK FBN1 FBRSL1 FITM2 FLI1 FLRT1 FOXK2 FOXP2 FTSJ3 GAD2 GALNT10 GFAP GJA9 GPR37 GRIK3 GSTO2
GXYLT2 HIC2 HLF HMCES HMGA1 HMGB3 HNRNPA0 HNRNPU HSPA4L IDH2 IL6ST INO80D ITGB6 JADE2 JAKMIP2 JOSD1 KBTBD13 KHSRP KPNA3 KREMEN1 LCOR LURAP1 MAP4K3 MAP7 MBNL3
MCMBP MCMDC2 MEF2C MFSD6 MIPOL1 MMP16 MRPL3 MTDH MYCBP MYH9 NDNF NFE2L3 NIBAN1 NMT1 NOC3L NOTCH2 NPNT NSUN3 NUFIP2 NUP37 OSBPL10 OTX1 PAX6 PIK3CA PKIA
PLA2R1 PLCL1 PLXDC2 PPAP2B PPARGC1B PPIL2 PPIP5K2 PPP1R7 QTMAN RASSF8 RBM12 RBMS2 RELN RWDD4 RYBP S1PR1 SCN1A SEC16B SERINC5 SGIP1 SLC16A3 SLC46A1 SNTB2 SOCS7 SPEG
SPIN1 SPRY1 SPTLC2 SRRM4 SRSF10 STAT5B STRN STRN3 STXBP1 SURF2 SYNGR2 TASOR TBX4 TCEANC TCF7L1 TET3 TFAM TFCP2L1 TMEM229B TMEM59 TRIP11 TSHR UNC5D USP15 USP31
VEZF1 VIL1 WAC WDR41 XPO4 XYLT1 ZBTB20 ZBTB38 ZBTB7A ZC3H14 ZFHX3 ZFP91 ZNF281 ZNF609

microRNA family: miR-758 (seed UUGUGAC)
Members: cfa-miR-758 UUUGUGACCUGGUCCACUAACC
